Upstream protein: Notch3
Organism: Mus musculus (translated from human by orthology)
Modification: phosphorylation
Evidence: text mining, prediction, high-throughput screens or automatic expansion of pathway diagrams; not curated as such by hand; the effect may be indirect
Protein name: Neurogenic locus notch homolog protein 3

Proteins and sites reported downstream:
Ctnnb1: Tyr142 [REACH; PMID 17822871]